One subsystem of EMBL GEMs Bacillus sporothermodurans B4102, a genome-scale metabolic model of Bacillus sporothermodurans B4102: 17 reactions and 5 genes.
The model file names no subsystems; reactions are grouped by the subsystem or pathway that their identifiers have in BiGG, VMH, KEGG or MetaCyc, so a group may be only a fragment of its pathway.

- L-alanine-L-glutamate + H2O -> L-Alanine + L-Glutamate in the cytosol. L-alanyl-gamma-L-glutamate peptidase (EC 3.4.13.18), encoded by B5V89_RS19630 [WP_066234560_1].
- H2O + Two disacharide linked murein units, pentapeptide crosslinked tetrapeptide (A2pm->D-ala) (middle of chain) -> Two linked disacharide pentapeptide and tetrapeptide murein units (uncrosslinked, middle of chain) in the periplasm. Murein D,D-endopeptidase (murein5px4p) (periplasm), encoded by dacB [WP_066235948_1].
- H2O + Three disacharide linked murein units (tetrapeptide crosslinked tetrapeptide (A2pm->D-ala) & tetrapeptide corsslinked tetrapeptide (A2pm->D-ala)) (middle of chain) -> Three disacharide linked murein units (tetrapeptide crosslinked tetrapeptide (A2pm->D-ala), one uncrosslinked tetrapaptide) (middle of chain) in the periplasm. Murein D,D-endopeptidase (murein4px4px4p) (periplasm), encoded by dacB [WP_066235948_1].
- Three disacharide linked murein units (tetrapeptide crosslinked tetrapeptide (A2pm->D-ala), one uncrosslinked tetrapaptide) (middle of chain) -> N-Acetyl-D-glucosamine(anhydrous)N-Acetylmuramyl-tetrapeptide + Two disacharide linked murein units, tetrapeptide corsslinked tetrapeptide (A2pm->D-ala) (middle of chain) in the periplasm. Murein lytic transglycosylase (murein4px4p4p) (periplasm), encoded by WP_066234180.1 or WP_084347664.1.
- N-Acetyl-D-glucosamine(anhydrous)N-Acetylmuramyl-tetrapeptide + H2O -> L-alanine-D-glutamate-meso-2,6-diaminoheptanedioate-D-alanine + N-Acetyl-D-glucosamine(anhydrous)N-Acetylmuramic acid in the periplasm. N-Acetyl-D-glucosamine(anhydrous)N-Acetylmuramyl-tetrapeptide amidase (periplasm), no gene assigned.
- N-Acetyl-D-glucosamine(anhydrous)N-Acetylmuramyl-tetrapeptide [periplasm] + H+ [periplasm] -> N-Acetyl-D-glucosamine(anhydrous)N-Acetylmuramyl-tetrapeptide [cytosol] + H+ [cytosol]. GlcNAc-anhMurNAc tetrapeptide transport in via proton symport (periplasm), no gene assigned.
- N-Acetyl-D-glucosamine(anhydrous)N-Acetylmuramyl-tetrapeptide + H2O -> D-Alanine + N-Acetyl-D-glucosamine(anhydrous)N-Acetylmuramyl-tripeptide in the cytosol. N-Acetyl-D-glucosamine(anhydrous)N-Acetylmuramyl-tetrapeptide L,D-carboxypeptidase, encoded by WP_066230710.1.
- N-Acetyl-D-glucosamine(anhydrous)N-Acetylmuramyl-tripeptide + H2O -> L-alanine-D-glutamate-meso-2,6-diaminoheptanedioate + N-Acetyl-D-glucosamine(anhydrous)N-Acetylmuramic acid in the cytosol. N-Acetyl-D-glucosamine(anhydrous)N-Acetylmuramyl-tripeptide amidase, no gene assigned.
- L-alanine-D-glutamate-meso-2,6-diaminoheptanedioate + ATP + UDP-N-acetylmuramate -> ADP + H+ + Phosphate + UDP-N-acetylmuramoyl-L-alanyl-D-gamma-glutamyl-meso-2,6-diaminopimelate in the cytosol. UDP-N-acetylmuramate:L-alanyl-gamma-D-glutamyl-meso-diaminopimelate ligase, no gene assigned.
- N-Acetyl-D-glucosamine(anhydrous)N-Acetylmuramic acid + H2O -> N-Acetyl-D-glucosamine + 1,6-anhydrous-N-Acetylmuramate in the cytosol. N-Acetyl-D-glucosamine(anhydrous)N-Acetylmuramyl beta -1,4-N-acetylglucosaminidase, no gene assigned.
- N-Acetyl-D-glucosamine + ATP -> N-Acetyl-D-glucosamine 6-phosphate + ADP + H+ in the cytosol. N-acetylglucosamine kinase (EC 2.7.1.59), no gene assigned.
- 1,6-anhydrous-N-Acetylmuramate + ATP + H2O -> N-acetylmuramate 6-phosphate + ADP + H+ in the cytosol. 1,6-anhydrous-N-Acetylmuramate kinase, no gene assigned.
- N-Acetyl-D-glucosamine(anhydrous)N-Acetylmuramyl-tetrapeptide + H2O -> N-Acetyl-D-glucosamine + 1,6-anhydrous-N-Acetylmuramyl-tetrapeptide in the cytosol. N-Acetyl-D-glucosamine(anhydrous)N-Acetylmuramyl-tetrapeptide beta -1,4-N-acetylglucosaminidase, no gene assigned.
- 1,6-anhydrous-N-Acetylmuramyl-tetrapeptide + H2O -> D-Alanine + 1,6-anhydrous-N-Acetylmuramyl-tripeptide in the cytosol. Anhydrous-N-Acetylmuramyl-tetrapeptide L,D-carboxypeptidase, encoded by WP_066230710.1.
- 1,6-anhydrous-N-Acetylmuramyl-tripeptide + H2O -> L-alanine-D-glutamate-meso-2,6-diaminoheptanedioate + 1,6-anhydrous-N-Acetylmuramate in the cytosol. Anhydrous-N-Acetylmuramyl-tripeptide amidase, no gene assigned.
- H2O + Two disacharide linked murein units, tetrapeptide corsslinked tetrapeptide (A2pm->D-ala) (middle of chain) -> Two linked disacharide tetrapeptide murein units (uncrosslinked, middle of chain) in the periplasm. Murein D,D-endopeptidase (murein4px4p) (periplasm), encoded by dacB [WP_066235948_1].
- Two linked disacharide tetrapeptide murein units (uncrosslinked, middle of chain) -> 2 N-Acetyl-D-glucosamine(anhydrous)N-Acetylmuramyl-tetrapeptide in the periplasm. Murein lytic transglycosylase (murein4p4p) (periplasm), encoded by WP_066234180.1 or WP_084347664.1.

Subsystem: Murein Recycling